A KEGG organism pathway
Organism: Candidatus Njordibacter sp. Uisw_002 (Prokaryotes > Bacteria > other Gammaproteobacteria > Njordibacter)
The steps and any description are KEGG's general ones. This genome's genes are matched to them by orthology.
Only part of this genome's gene assignments is listed here.

Genes
* ABXT42_06530: dihydropteroate synthase [K00548; EC 2.1.1.13]
* bmt (ABXT42_07790): (GenBank) betaine--homocysteine S-methyltransferase [K00548; EC 2.1.1.13]

This pathway is Cobalamin transport and metabolism - Candidatus Njordibacter sp. Uisw_002.
KEGG pathway njo04980
Class: Organismal Systems > Digestive system
